A KEGG organism pathway
Organism: Labilithrix luteola (Prokaryotes > Bacteria > Myxococcota > Labilithrix)
The steps and any description are KEGG's general ones. This genome's genes are matched to them by orthology.
Only part of this genome's gene assignments is listed here.

[Genes]
* AKJ09_09567: Ceramide glucosyltransferase [K00720; EC 2.4.1.80]
* AKJ09_00897: Protein-arginine deiminase type III [K01481; EC 3.5.3.15]
* AKJ09_04814: Protein-arginine deiminase type III [K01481; EC 3.5.3.15]
* AKJ09_09876: Histidine ammonia-lyase [K01745; EC 4.3.1.3]

The pathway described above: Cornified envelope formation - Labilithrix luteola
KEGG pathway llu04382
Class: Organismal Systems > Development and regeneration
